Carbohydrate-active enzymes of one genome, by CAZy family (locus or protein name [GenBank protein]).
Glycoside Hydrolases (GH) in 40 proteins; GlycosylTransferases (GT) in 30 proteins; Polysaccharide Lyases (PL) in 2 proteins; Carbohydrate Esterases (CE) in 3 proteins; Carbohydrate-Binding Modules (CBM) in 5 proteins

GH1
  AB8O77_10005 [XFF93956.1]
  AB8O77_02655 [XFF95328.1]
  AB8O77_00020 (LacG) [XFF94864.1]
  AB8O77_05915 [XFF95949.1]
  AB8O77_15250 (LacG) [XFF96339.1]
  AB8O77_13935 [XFF94681.1]
  AB8O77_07670 [XFF93527.1]
GH3
  AB8O77_00195 [XFF94898.1]
GH4
  AB8O77_10205 [XFF93993.1]
GH13
  AB8O77_14755 (TreC) [XFF94827.1]
  AB8O77_02040 [XFF95215.1]
  AB8O77_06880 [XFF96116.1]
  AB8O77_02065 [XFF95220.1]
  AB8O77_13765 [XFF96303.1]
  AB8O77_10075 [XFF93968.1]
GH20
  AB8O77_12840 [XFF94484.1]
GH25
  AB8O77_12595 [XFF94442.1]
  AB8O77_02510 [XFF95302.1]
GH25+CBM50
  AB8O77_13680 [XFF94634.1]
GH29
  AB8O77_10505 [XFF94045.1]
  AB8O77_06105 [XFF95982.1]
  AB8O77_09975 [XFF93950.1]
GH31
  AB8O77_13755 [XFF94648.1]
GH32
  AB8O77_07290 [XFF96189.1]
GH35
  AB8O77_12865 [XFF94488.1]
GH36
  AB8O77_07170 [XFF96171.1]
  AB8O77_02340 [XFF95272.1]
GH38
  AB8O77_10020 [XFF93959.1]
GH65
  AB8O77_02050 [XFF95217.1]
GH73
  AB8O77_15105 [XFF96372.1]
  AB8O77_02710 [XFF95338.1]
GH88
  AB8O77_10130 [XFF93978.1]
GH125
  AB8O77_10015 [XFF93958.1]
GH170
  AB8O77_07150 [XFF96167.1]
  AB8O77_10905 [XFF94124.1]
GHnc
  AB8O77_14335 [XFF94752.1]
  AB8O77_11570 [XFF94248.1]
  AB8O77_11885 [XFF96289.1]
GT2
  AB8O77_00230 [XFF94905.1]
  AB8O77_10180 [XFF93988.1]
  AB8O77_12665 [XFF94454.1]
  AB8O77_12580 [XFF94439.1]
  AB8O77_12585 [XFF94440.1]
  AB8O77_02680 [XFF95333.1]
  AB8O77_02590 [XFF95317.1]
  AB8O77_07005 [XFF96139.1]
  AB8O77_00005 [XFF94861.1]
  AB8O77_07025 [XFF96143.1]
  AB8O77_12605 [XFF96292.1]
  AB8O77_12575 [XFF94438.1]
GT4
  AB8O77_01360 [XFF95087.1]
  AB8O77_07035 (Cps2T) [XFF96145.1]
  AB8O77_00975 [XFF95020.1]
  AB8O77_02795 [XFF95355.1]
  AB8O77_01365 [XFF95088.1]
  AB8O77_11105 [XFF94161.1]
  AB8O77_07030 [XFF96144.1]
  AB8O77_00970 [XFF95019.1]
GT5
  AB8O77_06890 (GlgA) [XFF96118.1]
GT8
  AB8O77_02330 [XFF95270.1]
  AB8O77_02325 [XFF95269.1]
GT28
  AB8O77_03495 (MurG) [XFF95488.1]
GT32
  AB8O77_12590 [XFF94441.1]
GT35
  AB8O77_06885 [XFF96117.1]
GT51
  AB8O77_04480 [XFF95677.1]
  AB8O77_05660 [XFF95900.1]
GT119
  AB8O77_03695 [XFF95527.1]
  AB8O77_02990 [XFF95392.1]
PL8
  AB8O77_10215 [XFF93995.1]
PL12
  AB8O77_10100 [XFF93972.1]
CE4
  AB8O77_06745 [XFF96089.1]
CE9
  AB8O77_12860 (NagA) [XFF94487.1]
  AB8O77_06055 (NagA) [XFF95973.1]
CBM34+GH13
  AB8O77_02045 [XFF95216.1]
CBM48+GH13
  AB8O77_06905 (GlgB) [XFF96121.1]
CBM50
  AB8O77_03955 [XFF95579.1]
  AB8O77_06495 [XFF96048.1]

Together, these records describe Lacticaseibacillus paracasei YGRT25.